Organism: Tarenaya hassleriana
Source: MapMan bin assignment (PLAZA 5.0)

Genes assigned to this bin (2):
- THA.LOC104813218
- THA.LOC104819660

MapMan bin: Solute transport > carrier-mediated transport > MFS superfamily > DHA-1 family > metal chelator transporter (TCR)
Identifier: 24.2.2.2.2
Parent bin: Solute transport > carrier-mediated transport > MFS superfamily > DHA-1 family
